Organism: Globodera pallida. Proteins placed by automatic annotation (unreviewed entries).

Member: dihydropyrimidine dehydrogenase (NADP(+)) (EC 1.3.1.2). Genes: A0A183C1C3
  5,6-dihydrouracil + NADP(+) = uracil + NADPH + H(+) [RHEA:18093]

Pathway: beta-alanine biosynthesis (amino-acid biosynthesis) in Globodera pallida.
